Gluconeogenesis in Rudanella paleaurantiibacter

Class: Carbohydrate biosynthesis. Proteins placed by automatic annotation (unreviewed entries).

Member: pyruvate, water dikinase (EC 2.7.9.2). Genes: F5984_21460 (A0A7J5TUF9)
  pyruvate + ATP + H2O = phosphoenolpyruvate + AMP + phosphate + 2 H(+) [RHEA:11364]
Member: glucose-6-phosphate isomerase (EC 5.3.1.9). Genes: pgi (F5984_09455, A0A7J5U059)
  alpha-D-glucose 6-phosphate = beta-D-fructose 6-phosphate [RHEA:11816]
Member: triose-phosphate isomerase (EC 5.3.1.1). Genes: tpiA (F5984_26150, A0A7J5TRP9)
  D-glyceraldehyde 3-phosphate = dihydroxyacetone phosphate [RHEA:18585]
Member: phosphoenolpyruvate carboxykinase (ATP) (EC 4.1.1.49). Genes: pckA (F5984_21375, A0A7J5TV26)
  oxaloacetate + ATP = phosphoenolpyruvate + ADP + CO2 [RHEA:18617]
Member: pyruvate carboxylase (EC 6.4.1.1). Genes: F5984_10675 (A0A7J5U0V2)
  hydrogencarbonate + pyruvate + ATP = oxaloacetate + ADP + phosphate + H(+) [RHEA:20844]
